Organism: Candidatus Methanohalarchaeum thermophilum. Proteins placed by automatic annotation (unreviewed entries).

Member: ribonucleoside-diphosphate reductase (EC 1.17.4.1). Genes: BTN85_0113 (A0A1Q6DTF2)
  a 2'-deoxyribonucleoside 5'-diphosphate + [thioredoxin]-disulfide + H2O = a ribonucleoside 5'-diphosphate + [thioredoxin]-dithiol [RHEA:23252]

Pathway: DNA replication (genetic information processing) in Candidatus Methanohalarchaeum thermophilum.
